Gut microbiome atlas model msp_0656: Glycerophospholipid metabolism
Organism: Succinatimonas sp. UBA2849 & sp. CAG:777 (metagenomic species pangenome msp_0656)
6 reactions.
The model file names no subsystems; reactions are grouped by the subsystem or pathway that their identifiers have in BiGG, VMH, KEGG or MetaCyc, so a group may be only a fragment of its pathway.

1. Ethanolamine-phosphate phospho-lyase (deaminating), EC 4.2.3.2
   H2O + Phosphoethanolamine → Phosphate + NH3 + H+ + Acetaldehyde  (cytosol)

2. sn-Glycerol-3-phosphate:NAD+ 2-oxidoreductase, EC 1.1.1.8, 1.1.1.94, 1.1.1.261
   NADH + H+ + Glycerone-phosphate → NAD + Glycerol-3-phosphate  (cytosol)

3. CDPdiacylglycerol:sn-glycerol-3-phosphate 3-phosphatidyltransferase, EC 2.7.8.5
   Glycerol-3-phosphate + CDP-diacylglycerol → CMP + Phosphatidylglycerophosphate  (cytosol)

4. Phosphatidylglycerophosphate phosphohydrolase, EC 3.1.3.27
   H2O + Phosphatidylglycerophosphate → Phosphate + H+ + Phosphatidylglycerol  (cytosol)

5. CTP:phosphatidate cytidyltransferase, EC 2.7.7.41
   CTP + 1,2-diacyl-sn-glycerol 3-phosphate ⇌ PPi + CDP-diacylglycerol  (cytosol)

6. Phsophatidyl-L-serine carboxy-lyase, EC 4.1.1.65
   H+ + ps_BS → CO2 + Phosphatidylethanolamine  (cytosol)